N(7)-methylguanine-tRNA biosynthesis in Fusarium langsethiae

Class: tRNA modification. Proteins placed by automatic annotation (unreviewed entries).

Member: tRNA (guanine(46)-N(7))-methyltransferase (EC 2.1.1.33). Genes: TRM8 (FLAG1_02600, A0A0M9F225)
  guanosine(46) in tRNA + S-adenosyl-L-methionine = N(7)-methylguanosine(46) in tRNA + S-adenosyl-L-homocysteine [RHEA:42708]
Other members. Genes: FLAG1_00618 (A0A0N0DI58)
